C5-Branched dibasic acid metabolism - Corynebacterium uterequi
KEGG pathway cut00660
Organism: Corynebacterium uterequi (Prokaryotes > Bacteria > Actinomycetota > Corynebacterium)
Genes are placed on KEGG's reference pathway by orthology. The organism may not use every step.
Class: Metabolism > Carbohydrate metabolism

[Isoleucine biosynthesis, pyruvate => 2-oxobutanoate (module M00535, partly present)]
(1) Pyruvate => (R)-2-Methylmalate. Reaction R07399. No gene is listed for this step.
(2) (R)-2-Methylmalate <=> 2-Methylmaleate. (R)-2-Methylmalate <=> 2-Methylmaleate + H2O (R03896, EC 4.2.1.35). Catalysed by 3-isopropylmalate/(R)-2-methylmalate dehydratase large subunit: leuC (CUTER_04835); 3-isopropylmalate/(R)-2-methylmalate dehydratase small subunit: leuD (CUTER_04840).
(3) 2-Methylmaleate <=> D-erythro-3-Methylmalate. 2-Methylmaleate + H2O <=> D-erythro-3-Methylmalate (R03898, EC 4.2.1.35). Catalysed by 3-isopropylmalate/(R)-2-methylmalate dehydratase large subunit: leuC; 3-isopropylmalate/(R)-2-methylmalate dehydratase small subunit: leuD.
(4) D-erythro-3-Methylmalate <=> 2-Oxobutanoate. 2-Oxobutanoate + CO2 + NADH + H+ <=> D-erythro-3-Methylmalate + NAD+ (R00994, EC 1.1.1.85). Catalysed by 3-isopropylmalate dehydrogenase: leuB (CUTER_04760).

[Further reactions]
  Pyruvate => (S)-2-Acetolactate. (S)-2-Acetolactate + CO2 <=> 2 Pyruvate (R00226, EC 2.2.1.6). Catalysed by acetolactate synthase I/II/III large subunit: ilvB (CUTER_04720); acetolactate synthase I/III small subunit: ilvH (CUTER_04725).
